Arginine and proline metabolism - Vibrio chaetopteri
KEGG pathway vck00330
Organism: Vibrio chaetopteri (Prokaryotes > Bacteria > other Gammaproteobacteria > Vibrio)
Derived from the reference map by orthology, which does not show that the pathway is active here.
Class: Metabolism > Amino acid metabolism

Proline biosynthesis, glutamate => proline (module M00015, complete in this genome):
Step 1: L-Glutamate => L-Glutamyl 5-phosphate. ATP + L-Glutamate <=> ADP + L-Glutamyl 5-phosphate (R00239, EC 2.7.2.11). Catalysed by glutamate 5-kinase: proB (PG915_12455).
Step 2: L-Glutamyl 5-phosphate => L-Glutamate 5-semialdehyde. L-Glutamate 5-semialdehyde + Orthophosphate + NADP+ <=> L-Glutamyl 5-phosphate + NADPH + H+ (R03313, EC 1.2.1.41). Catalysed by glutamate-5-semialdehyde dehydrogenase: PG915_12450.
Step 3: L-Glutamate 5-semialdehyde <=> (S)-1-Pyrroline-5-carboxylate. L-Glutamate 5-semialdehyde <=> (S)-1-Pyrroline-5-carboxylate + H2O (R03314). Non-enzymatic.
Step 4: (S)-1-Pyrroline-5-carboxylate <=> L-Proline. L-Proline + NADP+ <=> (S)-1-Pyrroline-5-carboxylate + NADPH + H+ (R01251, EC 1.5.1.2). Catalysed by pyrroline-5-carboxylate reductase: proC (PG915_02660).

Proline degradation, proline => glutamate (module M00970, complete in this genome):
Step 1: L-Proline => (S)-1-Pyrroline-5-carboxylate. L-Proline + Quinone <=> (S)-1-Pyrroline-5-carboxylate + Hydroquinone (R01253, EC 1.5.5.2). Catalysed by RHH-type transcriptional regulator, proline utilization regulon repressor / proline dehydrogenase / delta 1-pyrroline-5-carboxylate dehydrogenase: putA (PG915_19530).
Step 2: (S)-1-Pyrroline-5-carboxylate <=> L-Glutamate 5-semialdehyde. L-Glutamate 5-semialdehyde <=> (S)-1-Pyrroline-5-carboxylate + H2O (R03314). Non-enzymatic.
Step 3: L-Glutamate 5-semialdehyde => L-Glutamate. L-Glutamate 5-semialdehyde + NADP+ + H2O <=> L-Glutamate + NADPH + H+ (R13148, EC 1.2.1.88). Catalysed by RHH-type transcriptional regulator, proline utilization regulon repressor / proline dehydrogenase / delta 1-pyrroline-5-carboxylate dehydrogenase: putA.

GABA biosynthesis, prokaryotes, putrescine => GABA (module M00136, partly present):
Step 1: Putrescine => gamma-L-Glutamylputrescine. ATP + L-Glutamate + Putrescine <=> ADP + Orthophosphate + gamma-L-Glutamylputrescine (R07414, EC 6.3.1.11). Catalysed by gamma-glutamylputrescine synthase: PG915_18030.
Step 2: gamma-L-Glutamylputrescine => gamma-Glutamyl-gamma-aminobutyraldehyde. gamma-L-Glutamylputrescine + H2O + Oxygen <=> gamma-Glutamyl-gamma-aminobutyraldehyde + Ammonia + Hydrogen peroxide (R07415, EC 1.4.3.-). Catalysed by gamma-glutamylputrescine oxidase: PG915_16255, PG915_18010.
Step 3: gamma-Glutamyl-gamma-aminobutyraldehyde => 4-(L-gamma-Glutamylamino)butanoate. gamma-Glutamyl-gamma-aminobutyraldehyde + NAD+ + H2O <=> 4-(L-gamma-Glutamylamino)butanoate + NADH + H+ (R07417, EC 1.2.1.99). Catalysed by 4-(gamma-glutamylamino)butanal dehydrogenase: PG915_18015. Alternatively: gamma-Glutamyl-gamma-aminobutyraldehyde + NADP+ + H2O <=> 4-(L-gamma-Glutamylamino)butanoate + NADPH + H+ (R07418, EC 1.2.1.99). Catalysed by 4-(gamma-glutamylamino)butanal dehydrogenase: PG915_18015.
Step 4: 4-(L-gamma-Glutamylamino)butanoate => 4-Aminobutanoate. Reaction R07419. No gene is listed for this step.

Arginine succinyltransferase pathway, arginine => glutamate (module M00879, partly present):
Step 1: L-Arginine => N2-Succinyl-L-arginine. Succinyl-CoA + L-Arginine <=> CoA + N2-Succinyl-L-arginine (R00832, EC 2.3.1.109). Catalysed by arginine N-succinyltransferase: astA (PG915_02385).
Step 2: N2-Succinyl-L-arginine => N2-Succinyl-L-ornithine. Reaction R04189. No gene is listed for this step.
Step 3: N2-Succinyl-L-ornithine => N-Succinyl-L-glutamate 5-semialdehyde. Reaction R04217. No gene is listed for this step.
Step 4: N-Succinyl-L-glutamate 5-semialdehyde => N-Succinyl-L-glutamate. N-Succinyl-L-glutamate 5-semialdehyde + NAD+ + H2O <=> N-Succinyl-L-glutamate + NADH + H+ (R05049, EC 1.2.1.71). Catalysed by succinylglutamic semialdehyde dehydrogenase: astD (PG915_02390).
Step 5: N-Succinyl-L-glutamate => L-Glutamate. N-Succinyl-L-glutamate + H2O <=> L-Glutamate + Succinate (R00411, EC 3.5.1.96). Catalysed by succinylglutamate desuccinylase: PG915_09810.

Polyamine biosynthesis, arginine => agmatine => putrescine => spermidine (module M00133, partly present):
Step 1: L-Arginine => Agmatine. L-Arginine <=> Agmatine + CO2 (R00566, EC 4.1.1.19). Catalysed by arginine decarboxylase: speA (PG915_20735).
Step 2: Agmatine => Putrescine. Agmatine + H2O <=> Putrescine + Urea (R01157, EC 3.5.3.11). Catalysed by agmatinase: PG915_14315, PG915_19225, PG915_20475, speB (PG915_20730).
Step 3: New starting compound: S-Adenosyl-L-methionine => S-Adenosylmethioninamine. Reaction R00178. No gene is listed for this step.
Step 4: S-Adenosylmethioninamine + Putrescine => Spermidine. Reaction R01920. No gene is listed for this step.

Further reactions:
  (S)-1-Pyrroline-5-carboxylate <=> L-Proline. L-Proline + NAD+ <=> (S)-1-Pyrroline-5-carboxylate + NADH + H+ (R01248, EC 1.5.1.2). Catalysed by pyrroline-5-carboxylate reductase: proC.
  4-Guanidinobutanal => 4-Guanidinobutanoate. 4-Guanidinobutanal + NAD+ + H2O <=> 4-Guanidinobutanoate + NADH + H+ (R03177, EC 1.2.1.54). Catalysed by 4-guanidinobutyraldehyde dehydrogenase / NAD-dependent aldehyde dehydrogenase: PG915_16195.
  Agmatine => N-Carbamoylputrescine. Agmatine + H2O <=> N-Carbamoylputrescine + Ammonia (R01416, EC 3.5.3.12). Catalysed by agmatine deiminase: aguA (PG915_18000), aguA (PG915_18600).
  N-Carbamoylputrescine => Putrescine. N-Carbamoylputrescine + H2O <=> Putrescine + CO2 + Ammonia (R01152, EC 3.5.1.53). Catalysed by N-carbamoylputrescine amidase: aguB (PG915_18005), aguB (PG915_18595).
  4-Aminobutyraldehyde => 4-Aminobutanoate. 4-Aminobutyraldehyde + NAD+ + H2O <=> 4-Aminobutanoate + NADH + H+ (R02549, EC 1.2.1.-). Catalysed by 4-guanidinobutyraldehyde dehydrogenase / NAD-dependent aldehyde dehydrogenase: PG915_16195.
  Putrescine => 4-Aminobutyraldehyde. Putrescine + Pyruvate <=> 4-Aminobutyraldehyde + L-Alanine (R08714, EC 2.6.1.113). Catalysed by putrescine---pyruvate transaminase: PG915_16240.
  L-Aspartate 4-semialdehyde + Putrescine => Carboxyspermidine. Putrescine + L-Aspartate 4-semialdehyde + NADPH + H+ <=> Carboxyspermidine + H2O + NADP+ (R09079, EC 1.5.1.43). Catalysed by carboxynorspermidine synthase: PG915_06665.
  Carboxyspermidine => Spermidine. Carboxyspermidine <=> Spermidine + CO2 (R09081, EC 4.1.1.96). Catalysed by carboxynorspermidine decarboxylase: nspC (PG915_06670).
  Creatinine => N-Methylhydantoin. Creatinine + H2O <=> N-Methylhydantoin + Ammonia (R02922, EC 3.5.4.21). Catalysed by cytosine/creatinine deaminase: PG915_20760.
  L-Glutamate 5-semialdehyde => L-Glutamate. L-Glutamate 5-semialdehyde + NAD+ + H2O <=> L-Glutamate + NADH + H+ (R00245, EC 1.2.1.88). Catalysed by RHH-type transcriptional regulator, proline utilization regulon repressor / proline dehydrogenase / delta 1-pyrroline-5-carboxylate dehydrogenase: putA.
  (S)-1-Pyrroline-5-carboxylate => L-Glutamate. (S)-1-Pyrroline-5-carboxylate + NAD+ + 2 H2O <=> L-Glutamate + NADH + H+ (R00707, EC 1.2.1.88). Catalysed by RHH-type transcriptional regulator, proline utilization regulon repressor / proline dehydrogenase / delta 1-pyrroline-5-carboxylate dehydrogenase: putA.
  L-1-Pyrroline-3-hydroxy-5-carboxylate => Hydroxyproline. Hydroxyproline + NAD+ <=> L-1-Pyrroline-3-hydroxy-5-carboxylate + NADH + H+ (R03291, EC 1.5.1.2). Catalysed by pyrroline-5-carboxylate reductase: proC.
  L-1-Pyrroline-3-hydroxy-5-carboxylate => Hydroxyproline. Hydroxyproline + NADP+ <=> L-1-Pyrroline-3-hydroxy-5-carboxylate + NADPH + H+ (R03293, EC 1.5.1.2). Catalysed by pyrroline-5-carboxylate reductase: proC.
  L-4-Hydroxyglutamate semialdehyde => L-erythro-4-Hydroxyglutamate. L-erythro-4-Hydroxyglutamate + NADH + H+ <=> L-4-Hydroxyglutamate semialdehyde + NAD+ + H2O (R05051, EC 1.2.1.88). Catalysed by RHH-type transcriptional regulator, proline utilization regulon repressor / proline dehydrogenase / delta 1-pyrroline-5-carboxylate dehydrogenase: putA.
  L-1-Pyrroline-3-hydroxy-5-carboxylate => L-erythro-4-Hydroxyglutamate. L-1-Pyrroline-3-hydroxy-5-carboxylate + NAD+ + 2 H2O <=> L-erythro-4-Hydroxyglutamate + NADH + H+ (R04444, EC 1.2.1.88). Catalysed by RHH-type transcriptional regulator, proline utilization regulon repressor / proline dehydrogenase / delta 1-pyrroline-5-carboxylate dehydrogenase: putA.
  L-1-Pyrroline-3-hydroxy-5-carboxylate => L-erythro-4-Hydroxyglutamate. L-1-Pyrroline-3-hydroxy-5-carboxylate + NADP+ + 2 H2O <=> L-erythro-4-Hydroxyglutamate + NADPH + H+ (R04445, EC 1.2.1.88). Catalysed by RHH-type transcriptional regulator, proline utilization regulon repressor / proline dehydrogenase / delta 1-pyrroline-5-carboxylate dehydrogenase: putA.
  1,3-Diaminopropane + L-Aspartate 4-semialdehyde => Carboxynorspermidine. 1,3-Diaminopropane + L-Aspartate 4-semialdehyde + NADPH + H+ <=> Carboxynorspermidine + H2O + NADP+ (R09080, EC 1.5.1.43). Catalysed by carboxynorspermidine synthase: PG915_06665.
  Carboxynorspermidine => Norspermidine. Carboxynorspermidine <=> Norspermidine + CO2 (R09082, EC 4.1.1.96). Catalysed by carboxynorspermidine decarboxylase: nspC.

Modules complete in this genome:
  Proline biosynthesis, glutamate => proline (M00015)
  Proline degradation, proline => glutamate (M00970)
